A KEGG organism pathway
Organism: Anoxybacillus flavithermus (Prokaryotes > Bacteria > Bacilli > Anoxybacillus)
Genes are placed on KEGG's reference pathway by orthology. The organism may not use every step.

Genes:
  cwlD (Aflv_0141): N-acetylmuramoyl-L-alanine amidase [K01448; EC 3.5.1.28]
  Aflv_0729: N-acetylmuramoyl-L-alanine amidase [K01448; EC 3.5.1.28]
  Aflv_2605: N-acetylmuramoyl-L-alanine amidase containing SLH domains [K01448; EC 3.5.1.28]
  Aflv_0969: Uncharacterized erfK/srfK family protein, probably secreted [K19236]
  Aflv_2665: Cation/multidrug efflux pump [K18138]

The pathway described above: Cationic antimicrobial peptide (CAMP) resistance - Anoxybacillus flavithermus
KEGG pathway afl01503
Class: Human Diseases > Drug resistance: antimicrobial
